Organism: Chondrus crispus
Source: MapMan bin assignment (Mercator4 X4, Ensembl Plants 39)

Genes assigned to this bin (1):
- CHC_T00010151001 (Sm protein, snRNP core protein, SmD2)

MapMan bin: RNA processing > RNA splicing > U1/U2/U4/U5-associated Sm accessory ribonucleoprotein complex > Sm-D2 component
Identifier: 16.4.2.3
Parent bin: RNA processing > RNA splicing > U1/U2/U4/U5-associated Sm accessory ribonucleoprotein complex
